L-leucine biosynthesis in Ensifer oleiphilus

Class: Amino-acid biosynthesis. Proteins placed by automatic annotation (unreviewed entries).

Sub-pathway: L-leucine from 3-methyl-2-oxobutanoate
Step 1 of 4: 2-isopropylmalate synthase (EC 2.3.3.13). Genes: leuA (HT585_11465, A0A7Y6Q5K6)
  3-methyl-2-oxobutanoate + acetyl-CoA + H2O = (2S)-2-isopropylmalate + CoA + H(+) [RHEA:21524]
Step 2 of 4: 3-isopropylmalate dehydratase (EC 4.2.1.33). Genes: leuC (HT585_18420, A0A7Y6Q8B3), leuD (HT585_18545, A0A7Y6UP10)
  (2R,3S)-3-isopropylmalate = (2S)-2-isopropylmalate [RHEA:32287]
Step 3 of 4: 3-isopropylmalate dehydrogenase (EC 1.1.1.85). Genes: leuB (HT585_17900, A0A7Y6Q808), leuB (HT585_24250, A0A7Y6UQG4)
  (2R,3S)-3-isopropylmalate + NAD(+) = 4-methyl-2-oxopentanoate + CO2 + NADH [RHEA:32271]
Step 4 of 4: branched-chain-amino-acid transaminase (EC 2.6.1.42). Genes: ilvE (HT585_11180, A0A7Y6UMH4)
  L-isoleucine + 2-oxoglutarate = (S)-3-methyl-2-oxopentanoate + L-glutamate [RHEA:24801]
  L-valine + 2-oxoglutarate = 3-methyl-2-oxobutanoate + L-glutamate [RHEA:24813]
  L-leucine + 2-oxoglutarate = 4-methyl-2-oxopentanoate + L-glutamate [RHEA:18321]
